Organism: Steccherinum ochraceum. Proteins placed by automatic annotation (unreviewed entries).

Sub-pathway: sulfite from sulfate
Step 1 of 3: sulfate adenylyltransferase (EC 2.7.7.4). Genes: MET3 (EIP91_008332, A0A4R0RU51)
  sulfate + ATP + H(+) = adenosine 5'-phosphosulfate + diphosphate [RHEA:18133]

Pathway: hydrogen sulfide biosynthesis (sulfur metabolism) in Steccherinum ochraceum.
